A KEGG organism pathway
Organism: Burkholderia seminalis (Prokaryotes > Bacteria > Betaproteobacteria > Burkholderia)
Genes are placed on KEGG's reference pathway by orthology. The organism may not use every step.

Reactions:
L-Tyrosine => L-Tyrosyl-tRNA(Tyr). ATP + L-Tyrosine + tRNA(Tyr) <=> AMP + Diphosphate + L-Tyrosyl-tRNA(Tyr) (R02918, EC 6.1.1.1). Catalysed by tyrosyl-tRNA synthetase: WJ12_03040.
L-Alanine => L-Alanyl-tRNA. ATP + L-Alanine + tRNA(Ala) <=> AMP + Diphosphate + L-Alanyl-tRNA (R03038, EC 6.1.1.7). Catalysed by alanyl-tRNA synthetase: WJ12_06945.
L-Arginine => L-Arginyl-tRNA(Arg). ATP + L-Arginine + tRNA(Arg) <=> AMP + Diphosphate + L-Arginyl-tRNA(Arg) (R03646, EC 6.1.1.19). Catalysed by arginyl-tRNA synthetase: argS (WJ12_14675).
L-Asparaginyl-tRNA(Asn) => L-Aspartyl-tRNA(Asn). L-Asparaginyl-tRNA(Asn) + L-Glutamate + Orthophosphate + ADP <=> L-Aspartyl-tRNA(Asn) + L-Glutamine + ATP + H2O (R04212, EC 6.3.5.6). Catalysed by aspartyl-tRNA(Asn)/glutamyl-tRNA(Gln) amidotransferase subunit A: WJ12_28665, WJ12_15570, WJ12_04730; aspartyl-tRNA(Asn)/glutamyl-tRNA(Gln) amidotransferase subunit B: gatB (WJ12_15565); aspartyl-tRNA(Asn)/glutamyl-tRNA(Gln) amidotransferase subunit C: WJ12_15575.
L-Cysteine => L-Cysteinyl-tRNA(Cys). ATP + L-Cysteine + tRNA(Cys) <=> AMP + Diphosphate + L-Cysteinyl-tRNA(Cys) (R03650, EC 6.1.1.16). Catalysed by cysteinyl-tRNA synthetase: WJ12_10485.
L-Glutamine => Glutaminyl-tRNA. ATP + L-Glutamine + tRNA(Gln) <=> AMP + Diphosphate + Glutaminyl-tRNA (R03652, EC 6.1.1.18). Catalysed by glutaminyl-tRNA synthetase: WJ12_06925.
Glutaminyl-tRNA => L-Glutamyl-tRNA(Gln). Glutaminyl-tRNA + L-Glutamate + Orthophosphate + ADP <=> L-Glutamyl-tRNA(Gln) + L-Glutamine + ATP + H2O (R03905, EC 6.3.5.7). Catalysed by aspartyl-tRNA(Asn)/glutamyl-tRNA(Gln) amidotransferase subunit A: WJ12_28665, WJ12_15570, WJ12_04730; aspartyl-tRNA(Asn)/glutamyl-tRNA(Gln) amidotransferase subunit B: gatB; aspartyl-tRNA(Asn)/glutamyl-tRNA(Gln) amidotransferase subunit C: WJ12_15575.
Glycine => Glycyl-tRNA(Gly). ATP + Glycine + tRNA(Gly) <=> AMP + Diphosphate + Glycyl-tRNA(Gly) (R03654, EC 6.1.1.14). Catalysed by glycyl-tRNA synthetase beta chain: WJ12_13520.
L-Histidine => L-Histidyl-tRNA(His). ATP + L-Histidine + tRNA(His) <=> AMP + Diphosphate + L-Histidyl-tRNA(His) (R03655, EC 6.1.1.21). Catalysed by histidyl-tRNA synthetase: WJ12_09080.
L-Isoleucine => L-Isoleucyl-tRNA(Ile). ATP + L-Isoleucine + tRNA(Ile) <=> AMP + Diphosphate + L-Isoleucyl-tRNA(Ile) (R03656, EC 6.1.1.5). Catalysed by isoleucyl-tRNA synthetase: WJ12_12630.
L-Leucine => L-Leucyl-tRNA. ATP + L-Leucine + tRNA(Leu) <=> AMP + Diphosphate + L-Leucyl-tRNA (R03657, EC 6.1.1.4). Catalysed by leucyl-tRNA synthetase: leuS (WJ12_02890).
L-Lysine => L-Lysyl-tRNA. ATP + L-Lysine + tRNA(Lys) <=> AMP + Diphosphate + L-Lysyl-tRNA (R03658, EC 6.1.1.6). Catalysed by lysyl-tRNA synthetase, class II: WJ12_10675.
L-Methionine => L-Methionyl-tRNA. ATP + L-Methionine + tRNA(Met) <=> AMP + Diphosphate + L-Methionyl-tRNA (R03659, EC 6.1.1.10). Catalysed by methionyl-tRNA synthetase: WJ12_12255.
L-Methionyl-tRNA + 10-Formyltetrahydrofolate <=> Tetrahydrofolate + N-Formylmethionyl-tRNA (R03940, EC 2.1.2.9). Catalysed by methionyl-tRNA formyltransferase: WJ12_09330, WJ12_15665.
L-Phenylalanine => L-Phenylalanyl-tRNA(Phe). ATP + L-Phenylalanine + tRNA(Phe) <=> AMP + Diphosphate + L-Phenylalanyl-tRNA(Phe) (R03660, EC 6.1.1.20). Catalysed by phenylalanyl-tRNA synthetase alpha chain: WJ12_07290; phenylalanyl-tRNA synthetase beta chain: WJ12_07295.
L-Proline => L-Prolyl-tRNA(Pro). ATP + L-Proline + tRNA(Pro) <=> AMP + Diphosphate + L-Prolyl-tRNA(Pro) (R03661, EC 6.1.1.15). Catalysed by prolyl-tRNA synthetase: WJ12_02570.
L-Serine => L-Seryl-tRNA(Ser). ATP + L-Serine + tRNA(Ser) <=> AMP + Diphosphate + L-Seryl-tRNA(Ser) (R03662, EC 6.1.1.11). Catalysed by seryl-tRNA synthetase: WJ12_04485.
L-Threonine => L-Threonyl-tRNA(Thr). ATP + L-Threonine + tRNA(Thr) <=> AMP + Diphosphate + L-Threonyl-tRNA(Thr) (R03663, EC 6.1.1.3). Catalysed by threonyl-tRNA synthetase: WJ12_07270, WJ12_21010.
L-Tryptophan => L-Tryptophanyl-tRNA(Trp). ATP + L-Tryptophan + tRNA(Trp) <=> AMP + Diphosphate + L-Tryptophanyl-tRNA(Trp) (R03664, EC 6.1.1.2). Catalysed by tryptophanyl-tRNA synthetase: WJ12_10575, WJ12_17290.
L-Valine => L-Valyl-tRNA(Val). ATP + L-Valine + tRNA(Val) <=> AMP + Diphosphate + L-Valyl-tRNA(Val) (R03665, EC 6.1.1.9). Catalysed by valyl-tRNA synthetase: WJ12_07105.
L-Aspartate => L-Aspartyl-tRNA(Asp). tRNA(Asp) + L-Aspartate + ATP <=> L-Aspartyl-tRNA(Asp) + Diphosphate + AMP (R05577, EC 6.1.1.12). Catalysed by aspartyl-tRNA synthetase: WJ12_13635.
L-Glutamate => L-Glutamyl-tRNA(Glu). tRNA(Glu) + L-Glutamate + ATP <=> L-Glutamyl-tRNA(Glu) + Diphosphate + AMP (R05578, EC 6.1.1.17). Catalysed by glutamyl-tRNA synthetase: WJ12_10350.
L-Serine => L-Seryl-tRNA(Sec). ATP + L-Serine + tRNA(Sec) <=> AMP + Diphosphate + L-Seryl-tRNA(Sec) (R08218, EC 6.1.1.11). Catalysed by seryl-tRNA synthetase: WJ12_04485.
L-Seryl-tRNA(Sec) => L-Selenocysteinyl-tRNA(Sec). L-Seryl-tRNA(Sec) + Selenophosphoric acid <=> L-Selenocysteinyl-tRNA(Sec) + Orthophosphate (R08219, EC 2.9.1.1). Catalysed by L-seryl-tRNA(Ser) seleniumtransferase: WJ12_25370.

Other genes on the map:
WJ12_01120: tRNA-Ala [K14218]
WJ12_02355: tRNA-Ala [K14218]
WJ12_01315: tRNA-Ala [K14218]
WJ12_10345: tRNA-Ala [K14218]
WJ12_11220: tRNA-Ala [K14218]
WJ12_32505: tRNA-Ala [K14218]
WJ12_18740: tRNA-Ala [K14218]
WJ12_00785: tRNA-Arg [K14219]
WJ12_06480: tRNA-Arg [K14219]
WJ12_04600: tRNA-Arg [K14219]
WJ12_11960: tRNA-Arg [K14219]
WJ12_04605: tRNA-Arg [K14219]
WJ12_04610: tRNA-Arg [K14219]
WJ12_05120: tRNA-Asn [K14220]
WJ12_05115: tRNA-Asn [K14220]
WJ12_09630: tRNA-Asp [K14221]
WJ12_10325: tRNA-Asp [K14221]
WJ12_10315: tRNA-Asp [K14221]
WJ12_10335: tRNA-Asp [K14221]
WJ12_05365: tRNA-Cys [K14222]
WJ12_14075: tRNA-Gln [K14223]
WJ12_10320: tRNA-Glu [K14224]
WJ12_10330: tRNA-Glu [K14224]
WJ12_10340: tRNA-Glu [K14224]
WJ12_01335: tRNA-Gly [K14225]
WJ12_04205: tRNA-Gly [K14225]
WJ12_05355: tRNA-Gly [K14225]
WJ12_05350: tRNA-Gly [K14225]
WJ12_05360: tRNA-Gly [K14225]
WJ12_07770: tRNA-His [K14226]
WJ12_01310: tRNA-Ile [K14227]
WJ12_02350: tRNA-Ile [K14227]
WJ12_11225: tRNA-Ile [K14227]
WJ12_32510: tRNA-Ile [K14227]
WJ12_18745: tRNA-Ile [K14227]
WJ12_12460: tRNA-Leu [K14228]
WJ12_07625: tRNA-Leu [K14228]
WJ12_09705: tRNA-Leu [K14228]
WJ12_07635: tRNA-Leu [K14228]
WJ12_11395: tRNA-Leu [K14228]
WJ12_07645: tRNA-Leu [K14228]
WJ12_31000: tRNA-Leu [K14228]
WJ12_15710: tRNA-Lys [K14229]
WJ12_03575: tRNA-Lys [K14229]
WJ12_07710: tRNA-Met [K14230]
WJ12_10805: tRNA-Met [K14230]
WJ12_13300: tRNA-Met [K14230]
WJ12_24800: tRNA-Met [K14230]
WJ12_15630: tRNA-Phe [K14231]
WJ12_02530: tRNA-Pro [K14232]
WJ12_07320: tRNA-Pro [K14232]
WJ12_06435: tRNA-Pro [K14232]
WJ12_11070: tRNA-Ser [K14233]
WJ12_10460: tRNA-Ser [K14233]
WJ12_04490: tRNA-Ser [K14233]
WJ12_04560: tRNA-Ser [K14233]
WJ12_01340: tRNA-Thr [K14234]
WJ12_01915: tRNA-Thr [K14234]
WJ12_04680: tRNA-Thr [K14234]
WJ12_01350: tRNA-Trp [K14235]
WJ12_01330: tRNA-Tyr [K14236]
WJ12_10895: tRNA-Val [K14237]
WJ12_07265: tRNA-Val [K14237]
WJ12_00145: tRNA-Val [K14237]
WJ12_09635: tRNA-Val [K14237]
WJ12_25380: tRNA-Sec [K14238]

Name of this pathway: Aminoacyl-tRNA biosynthesis - Burkholderia seminalis
KEGG pathway bsem00970
Class: Genetic Information Processing > Translation
